Pathway: Histidine metabolism - Zingiber officinale (ginger)
KEGG pathway zof00340
Organism: Zingiber officinale (ginger) (Eukaryotes > Plants > Monocots > Ginger family)
Projected from a reference pathway through KEGG orthologs, so not all of it need apply to this organism.
Class: Metabolism > Amino acid metabolism

## Histidine biosynthesis, PRPP => histidine (module M00026, complete in this genome)
(1) 5-Phospho-alpha-D-ribose 1-diphosphate <=> 1-(5-Phospho-D-ribosyl)-ATP. 1-(5-Phospho-D-ribosyl)-ATP + Diphosphate <=> ATP + 5-Phospho-alpha-D-ribose 1-diphosphate (R01071, EC 2.4.2.17). Catalysed by ATP phosphoribosyltransferase: 121976321, 122009336, 121971350.
(2) 1-(5-Phospho-D-ribosyl)-ATP => Phosphoribosyl-AMP. 1-(5-Phospho-D-ribosyl)-ATP + H2O <=> Phosphoribosyl-AMP + Diphosphate (R04035, EC 3.6.1.31). Catalysed by phosphoribosyl-AMP cyclohydrolase / phosphoribosyl-ATP pyrophosphohydrolase: 121992585, 121994065, 122031364, 121996542.
(3) Phosphoribosyl-AMP => 5-(5-Phospho-D-ribosylaminoformimino)-1-(5-phosphoribosyl)-imidazole-4-carboxamide. Phosphoribosyl-AMP + H2O <=> 5-(5-Phospho-D-ribosylaminoformimino)-1-(5-phosphoribosyl)-imidazole-4-carboxamide (R04037, EC 3.5.4.19). Catalysed by phosphoribosyl-AMP cyclohydrolase / phosphoribosyl-ATP pyrophosphohydrolase: 121992585, 121994065, 122031364, 121996542.
(4) 5-(5-Phospho-D-ribosylaminoformimino)-1-(5-phosphoribosyl)-imidazole-4-carboxamide <=> N-(5'-Phospho-D-1'-ribulosylformimino)-5-amino-1-(5''-phospho-D-ribosyl)-4-imidazolecarboxamide (R04640, EC 5.3.1.16). Catalysed by phosphoribosylformimino-5-aminoimidazole carboxamide ribotide isomerase: 122031810, 122035204.
(5) N-(5'-Phospho-D-1'-ribulosylformimino)-5-amino-1-(5''-phospho-D-ribosyl)-4-imidazolecarboxamide => D-erythro-1-(Imidazol-4-yl)glycerol 3-phosphate. N-(5'-Phospho-D-1'-ribulosylformimino)-5-amino-1-(5''-phospho-D-ribosyl)-4-imidazolecarboxamide + L-Glutamine <=> D-erythro-1-(Imidazol-4-yl)glycerol 3-phosphate + 1-(5'-Phosphoribosyl)-5-amino-4-imidazolecarboxamide + L-Glutamate (R04558, EC 4.3.2.10). Catalysed by imidazole glycerol-phosphate synthase: 121989829, 122007368, 121998784, 121998787, 122036745.
(6) D-erythro-1-(Imidazol-4-yl)glycerol 3-phosphate => 3-(Imidazol-4-yl)-2-oxopropyl phosphate. D-erythro-1-(Imidazol-4-yl)glycerol 3-phosphate <=> 3-(Imidazol-4-yl)-2-oxopropyl phosphate + H2O (R03457, EC 4.2.1.19). Catalysed by imidazoleglycerol-phosphate dehydratase: 121992526, 121996464.
(7) 3-(Imidazol-4-yl)-2-oxopropyl phosphate <=> L-Histidinol phosphate. L-Histidinol phosphate + 2-Oxoglutarate <=> 3-(Imidazol-4-yl)-2-oxopropyl phosphate + L-Glutamate (R03243, EC 2.6.1.9). Catalysed by histidinol-phosphate aminotransferase: 121988301, 122038694.
(8) L-Histidinol phosphate => L-Histidinol. L-Histidinol phosphate + H2O <=> L-Histidinol + Orthophosphate (R03013, EC 3.1.3.15). Catalysed by inositol-phosphate phosphatase / L-galactose 1-phosphate phosphatase / histidinol-phosphatase: 121976096, 121978554, 121978561, 121978567, 121971558, 121972880.
(9) L-Histidinol => L-Histidinal. L-Histidinol + NAD+ <=> L-Histidinal + NADH + H+ (R03012, EC 1.1.1.23). Catalysed by histidinol dehydrogenase: 122026698, 122026785, 121975631, 122005987, 122043666, 122044299, 121970558, 122023017, 122038254, 122038584, 122054924, 122055073, 122001691.
(10) L-Histidinal => L-Histidine. L-Histidinal + H2O + NAD+ <=> L-Histidine + NADH + H+ (R01163, EC 1.1.1.23). Catalysed by histidinol dehydrogenase: 122026698, 122026785, 121975631, 122005987, 122043666, 122044299, 121970558, 122023017, 122038254, 122038584, 122054924, 122055073, 122001691.

## Further reactions
  Imidazole-4-acetaldehyde => Imidazole-4-acetate. Imidazole-4-acetaldehyde + NAD+ + H2O <=> Imidazole-4-acetate + NADH + H+ (R04065, EC 1.2.1.3). Catalysed by aldehyde dehydrogenase (NAD+): 122017739, 122005308, 122027050, 122045429, 122029435, 122049409, 121967559, 121982356, 122052791, 122001027, 121986242, 122040918; aldehyde dehydrogenase family 7 member A1: 122041536, 121988679, 122046049, 121997609.
  Carnosine => beta-Alanyl-N(pi)-methyl-L-histidine. S-Adenosyl-L-methionine + Carnosine <=> S-Adenosyl-L-homocysteine + beta-Alanyl-N(pi)-methyl-L-histidine (R02144, EC 2.1.1.22). Catalysed by carnosine N-methyltransferase: 122020320, 122024106.

## Compounds on the reference map, across all species
L-Glutamate; 2-Oxoglutarate; L-Aspartate; 5-Phospho-alpha-D-ribose 1-diphosphate; L-Histidine; Carnosine; Histamine; N-Formimino-L-glutamate; Urocanate; L-Histidinol; N-Formyl-L-aspartate; N-Formyl-L-glutamate; L-Histidinol phosphate; N(pi)-Methyl-L-histidine; beta-Alanyl-N(pi)-methyl-L-histidine; 3-(Imidazol-4-yl)-2-oxopropyl phosphate; L-Histidinal; 1-(5-Phospho-D-ribosyl)-ATP; Phosphoribosyl-AMP; Imidazole-4-acetate; Imidazol-5-yl-pyruvate; N-Formimino-L-aspartate; 4-Imidazolone-5-propanoate; 1-(5-Phosphoribosyl)imidazole-4-acetate; D-erythro-1-(Imidazol-4-yl)glycerol 3-phosphate; 1-(5'-Phosphoribosyl)-5-amino-4-imidazolecarboxamide; 5-(5-Phospho-D-ribosylaminoformimino)-1-(5-phosphoribosyl)-imidazole-4-carboxamide; N-(5'-Phospho-D-1'-ribulosylformimino)-5-amino-1-(5''-phospho-D-ribosyl)-4-imidazolecarboxamide; N-Methylhistamine; Imidazole-4-acetaldehyde; (1-Ribosylimidazole)-4-acetate; 4-Imidazolone-5-acetate; 4-(beta-Acetylaminoethyl)imidazole; Hydantoin-5-propionate; Imidazole lactate; Ergothioneine; Thiourocanic acid; 4-Oxoglutaramate; Hercynine; Methylimidazole acetaldehyde; Methylimidazoleacetic acid; N-Carbamyl-L-glutamate; Isoglutamine; Formylisoglutamine; Dihydrourocanate; S-(Hercyn-2-yl)-L-cysteine S-oxide; gamma-L-Glutamyl-S-(hercyn-2-yl)-L-cysteine S-oxide

## Modules complete in this genome
  Histidine biosynthesis, PRPP => histidine (M00026)

## Related pathways
  Pentose phosphate pathway; Purine metabolism; Alanine, aspartate and glutamate metabolism
